Organism: Tessaracoccus oleiagri. Proteins placed by automatic annotation (unreviewed entries).

Member: beta-ketoacyl-[acyl-carrier-protein] synthase III (EC 2.3.1.180). Genes: fabH (SAMN04488242_2363, A0A1G9LVN3)
  malonyl-[ACP] + acetyl-CoA + H(+) = 3-oxobutanoyl-[ACP] + CO2 + CoA [RHEA:12080]
Member: beta-ketoacyl-[acyl-carrier-protein] synthase I (EC 2.3.1.41); beta-ketoacyl-[acyl-carrier-protein] synthase II (EC 2.3.1.179). Genes: SAMN04488242_2361 (A0A1G9LWF8)
  a fatty acyl-[ACP] + malonyl-[ACP] + H(+) = a 3-oxoacyl-[ACP] + holo-[ACP] + CO2 [RHEA:22836]
  (9Z)-hexadecenoyl-[ACP] + malonyl-[ACP] + H(+) = 3-oxo-(11Z)-octadecenoyl-[ACP] + holo-[ACP] + CO2 [RHEA:55040]
Other members. Genes: acpP (SAMN04488242_2362, A0A1G9LVT6)

Pathway: fatty acid biosynthesis (lipid metabolism) in Tessaracoccus oleiagri.
